Coenzyme A biosynthesis in Lacrimispora algidixylanolytica

Class: Cofactor biosynthesis. Proteins placed by automatic annotation (unreviewed entries).

Sub-pathway: CoA from (R)-pantothenate
Step 1 of 5: pantothenate kinase (EC 2.7.1.33). Genes: coaX (BET01_10640, A0A419STV1)
  (R)-pantothenate + ATP = (R)-4'-phosphopantothenate + ADP + H(+) [RHEA:16373]
Step 3 of 5: phosphopantothenoylcysteine decarboxylase (EC 4.1.1.36); phosphopantothenate--cysteine ligase (CTP) (EC 6.3.2.5). Genes: coaBC (BET01_10635, A0A419STX4)
  N-[(R)-4-phosphopantothenoyl]-L-cysteine + H(+) = (R)-4'-phosphopantetheine + CO2 [RHEA:16793]
  (R)-4'-phosphopantothenate + L-cysteine + CTP = N-[(R)-4-phosphopantothenoyl]-L-cysteine + CMP + diphosphate + H(+) [RHEA:19397]
Step 4 of 5: pantetheine-phosphate adenylyltransferase (EC 2.7.7.3). Genes: coaD (BET01_09750, A0A419STC5)
  (R)-4'-phosphopantetheine + ATP + H(+) = 3'-dephospho-CoA + diphosphate [RHEA:19801]
Step 5 of 5: dephospho-CoA kinase (EC 2.7.1.24). Genes: coaE (BET01_10120, A0A419STJ9)
  3'-dephospho-CoA + ATP = ADP + CoA + H(+) [RHEA:18245]
